tRNA modification in Gallaecimonas mangrovi HK-28

Genome GCF_003367375.1 (Gammaproteobacteria); 43 of 67 orthologous groups present.

- DusA, tRNA-dihydrouridine synthase (COG0042; EC 1.3.1.91): DW350_RS06230 (WP_115718045.1, 308 aa), DW350_RS15375 (WP_115719780.1, 323 aa), DW350_RS17365 (WP_115720146.1, 320 aa)
  (1) 5,6-dihydrouridine(20) in tRNA + NADP(+) = uridine(20) in tRNA + NADPH + H(+). (2) 5,6-dihydrouridine(20) in tRNA + NAD(+) = uridine(20) in tRNA + NADH + H(+)
- MiaA, tRNA A37 N6-isopentenylltransferase MiaA (COG0324; EC 2.5.1.75): DW350_RS02715 (WP_115717378.1, 307 aa)
  adenosine(37) in tRNA + dimethylallyl diphosphate = N(6)-dimethylallyladenosine(37) in tRNA + diphosphate
- MiaB, tRNA A37 methylthiotransferase MiaB (COG0621; EC 2.8.4.3): DW350_RS12020 (WP_115719097.1, 438 aa), DW350_RS13085 (WP_115719356.1, 480 aa)
  N(6)-dimethylallyladenosine(37) in tRNA + (sulfur carrier)-SH + AH2 + 2 S-adenosyl-L-methionine = 2-methylsulfanyl-N(6)-dimethylallyladenosine(37) in tRNA + (sulfur carrier)-H + 5'-deoxyadenosine + L-methionine + A + S-adenosyl-L-homocysteine + 2 H(+)
- MiaE, tRNA isopentenyl-2-thiomethyl-A37 hydroxylase MiaE (COG4445): DW350_RS07585 (WP_115718288.1, 256 aa)
- TsaB, tRNA A37 threonylcarbamoyladenosine modification protein TsaB (COG1214): DW350_RS06380 (WP_115718075.1, 224 aa)
- TsaC, tRNA A37 threonylcarbamoyladenosine synthetase subunit TsaC/SUA5/YrdC (COG0009; EC 2.7.7.87): DW350_RS00180 (WP_115720520.1, 181 aa), DW350_RS11650 (WP_115719031.1, 206 aa)
  L-threonine + hydrogencarbonate + ATP = L-threonylcarbamoyladenylate + diphosphate + H2O
- TsaD, tRNA A37 threonylcarbamoyltransferase TsaD (COG0533; EC 2.3.1.234): DW350_RS04000 (WP_115717633.1, 339 aa)
  L-threonylcarbamoyladenylate + adenosine(37) in tRNA = N(6)-L-threonylcarbamoyladenosine(37) in tRNA + AMP + H(+)
- TsaE, tRNA A37 threonylcarbamoyladenosine biosynthesis protein TsaE (COG0802): DW350_RS02700 (WP_115717375.1, 151 aa)
- TcdA, tRNA A37 threonylcarbamoyladenosine dehydratase (COG1179): DW350_RS14845 (WP_115719682.1, 257 aa)
- Bud32, tRNA A37 threonylcarbamoyltransferase component Bud32 (COG3642): DW350_RS04165 (WP_115717665.1, 238 aa), DW350_RS15065 (WP_115719721.1, 254 aa)
- TrmB, tRNA G46 N7-methylase TrmB (COG0220; EC 2.1.1.33): DW350_RS15165 (WP_115719740.1, 219 aa), DW350_RS16140 (WP_115719926.1, 234 aa)
  guanosine(46) in tRNA + S-adenosyl-L-methionine = N(7)-methylguanosine(46) in tRNA + S-adenosyl-L-homocysteine
- TrmD, tRNA G37 N-methylase TrmD (COG0336; EC 2.1.1.228): DW350_RS14000 (WP_115719530.1, 248 aa)
  guanosine(37) in tRNA + S-adenosyl-L-methionine = N(1)-methylguanosine(37) in tRNA + S-adenosyl-L-homocysteine + H(+)
- MnmA, tRNA U34 2-thiouridine synthase MnmA/TrmU, contains the PP-loop ATPase domain (COG0482; EC 2.8.1.13): DW350_RS08750 (WP_115718499.1, 371 aa)
  S-sulfanyl-L-cysteinyl-[protein] + uridine(34) in tRNA + AH2 + ATP = 2-thiouridine(34) in tRNA + L-cysteinyl-[protein] + A + AMP + diphosphate + H(+)
- MnmC, tRNA U34 5-methylaminomethyl-2-thiouridine-forming methyltransferase MnmC (COG4121; EC 2.1.1.61): DW350_RS07520 (WP_192954851.1, 629 aa)
  5-aminomethyl-2-thiouridine(34) in tRNA + S-adenosyl-L-methionine = 5-methylaminomethyl-2-thiouridine(34) in tRNA + S-adenosyl-L-homocysteine + H(+)
- MnmE, tRNA U34 5-carboxymethylaminomethyl modifying GTPase MnmE/TrmE (COG0486): DW350_RS19385 (WP_115720516.1, 448 aa)
- MnmG, tRNA U34 5-carboxymethylaminomethyl modifying enzyme MnmG/GidA (COG0445): DW350_RS19345 (WP_115720508.1, 631 aa)
- PcnB, tRNA nucleotidyltransferase/poly(A) polymerase (COG0617; EC 2.7.7.72): DW350_RS04020 (WP_115717637.1, 410 aa), DW350_RS15140 (WP_226911449.1, 439 aa)
  a tRNA precursor + 2 CTP + ATP = a tRNA with a 3' CCA end + 3 diphosphate
- QueA, S-adenosylmethionine:tRNA-ribosyltransferase-isomerase (queuine synthetase) (COG0809; EC 2.4.99.17): DW350_RS04430 (WP_115717713.1, 354 aa)
  7-aminomethyl-7-carbaguanosine(34) in tRNA + S-adenosyl-L-methionine = epoxyqueuosine(34) in tRNA + adenine + L-methionine + 2 H(+)
- QueC, 7-cyano-7-deazaguanine synthase (queuosine biosynthesis) (COG0603; EC 6.3.4.20): DW350_RS06680 (WP_115718130.1, 222 aa)
  7-carboxy-7-carbaguanine + NH4(+) + 2 ATP = 7-cyano-7-carbaguanine + 2 AMP + 2 diphosphate + 2 H(+)
- QueD, 6-pyruvoyl-tetrahydropterin synthase (COG0720; EC 4.1.2.50): DW350_RS06675 (WP_115718129.1, 120 aa)
  7,8-dihydroneopterin 3'-triphosphate + H2O = 6-carboxy-5,6,7,8-tetrahydropterin + triphosphate + acetaldehyde + 2 H(+)
- QueE, 7-carboxy-7-deazaguanine synthase NrdG/QueE (COG0602; EC:4.3.99.3): DW350_RS06685 (WP_115718131.1, 220 aa)
  6-carboxy-5,6,7,8-tetrahydropterin + H(+) = 7-carboxy-7-carbaguanine + NH4(+)
- QueFC, NADPH-dependent 7-cyano-7-deazaguanine reductase QueF, C-terminal domain (COG0780; EC 1.7.1.13): DW350_RS05640 (WP_115717940.1, 283 aa)
  7-aminomethyl-7-carbaguanine + 2 NADP(+) = 7-cyano-7-carbaguanine + 2 NADPH + 3 H(+)
- QueG, Epoxyqueuosine reductase QueG (queuosine biosynthesis) (COG1600; EC 1.17.99.6): DW350_RS02690 (WP_192954872.1, 377 aa)
  epoxyqueuosine(34) in tRNA + AH2 = queuosine(34) in tRNA + A + H2O
- SpoU, tRNA G18 (ribose-2'-O)-methylase SpoU (COG0566; EC 2.1.1.34): DW350_RS00450 (WP_115716970.1, 232 aa), DW350_RS02770 (WP_115717388.1, 246 aa)
  guanosine(18) in tRNA + S-adenosyl-L-methionine = 2'-O-methylguanosine(18) in tRNA + S-adenosyl-L-homocysteine + H(+)
- TadA, tRNA(Arg) A34 adenosine deaminase TadA (COG0590; EC 3.5.4.33): DW350_RS05120 (WP_115717844.1, 178 aa), DW350_RS14945 (WP_115719700.1, 194 aa)
  adenosine(34) in tRNA + H2O + H(+) = inosine(34) in tRNA + NH4(+)
- RluF, tRNA(Tyr)-35 pseudouridylate synthase RluF (COG1187): DW350_RS08760 (WP_115718501.1, 206 aa), DW350_RS10015 (WP_115718733.1, 230 aa), DW350_RS11630 (WP_115719027.1, 295 aa)
- Tgt, Queuine/archaeosine tRNA-ribosyltransferase (COG0343; EC 2.4.2.29): DW350_RS04435 (WP_115717714.1, 372 aa)
  7-aminomethyl-7-carbaguanine + guanosine(34) in tRNA = 7-aminomethyl-7-carbaguanosine(34) in tRNA + guanine
- TilS, tRNA(Ile)-lysidine synthase TilS/MesJ or tRNA-C32 2-thiocytidine synthase TtcA (COG0037; EC 6.3.4.19;EC 2.8.1.-): DW350_RS05800 (WP_115717968.1, 422 aa), DW350_RS09665 (WP_115718667.1, 303 aa)
  cytidine(34) in tRNA(Ile2) + L-lysine + ATP = lysidine(34) in tRNA(Ile2) + AMP + diphosphate + H(+)
- TmcA, tRNA(Met) C34 N-acetyltransferase TmcA (COG1444; EC 2.3.1.193): DW350_RS01790 (WP_115717207.1, 629 aa)
  cytidine(34) in elongator tRNA(Met) + acetyl-CoA + ATP + H2O = N(4)-acetylcytidine(34) in elongator tRNA(Met) + ADP + phosphate + CoA + H(+)
- Trm4, tRNA-C34 or C48 C5-methylase Trm4/Trm9 (COG0144; EC:2.1.1.229;EC 2.1.1.-): DW350_RS00140 (WP_115716913.1, 431 aa), DW350_RS09470 (WP_192954867.1, 470 aa), DW350_RS18050 (WP_192954738.1, 384 aa)
  5-(carboxymethyl)uridine(34) in tRNA + S-adenosyl-L-methionine = 5-(2-methoxy-2-oxoethyl)uridine(34) in tRNA + S-adenosyl-L-homocysteine
- Trm7, tRNA-C32/G34 (ribose-2'-O)-methylase Trm7 (COG0293; EC 2.1.1.205): DW350_RS13275 (WP_115719390.1, 209 aa)
  cytidine(32)/guanosine(34) in tRNA + 2 S-adenosyl-L-methionine = 2'-O-methylcytidine(32)/2'-O-methylguanosine(34) in tRNA + 2 S-adenosyl-L-homocysteine + 2 H(+)
- TrmA, tRNA/tmRNA/rRNA uracil-C5-methylase, TrmA/RlmC/RlmD family (COG2265; EC 2.1.1.35;EC 2.1.1.189;EC 2.1.1.190): DW350_RS01230 (WP_115717119.1, 366 aa), DW350_RS02110 (WP_115717268.1, 447 aa), DW350_RS14250 (WP_115719570.1, 434 aa)
  uridine(54) in tRNA + S-adenosyl-L-methionine = 5-methyluridine(54) in tRNA + S-adenosyl-L-homocysteine + H(+); uridine(747) in 23S rRNA + S-adenosyl-L-methionine = 5-methyluridine(747) in 23S rRNA + S-adenosyl-L-homocysteine + H(+); uridine(1939) in 23S rRNA + S-adenosyl-L-methionine = 5-methyluridine(1939) in 23S rRNA + S-adenosyl-L-homocysteine + H(+)
- TrmJ, tRNA-C32,U32 (ribose-2'-O)-methylase TrmJ or a related methyltransferase (COG0565; EC 2.1.1.200): DW350_RS04265 (WP_115717682.1, 221 aa), DW350_RS04470 (WP_115717721.1, 239 aa)
  (1) cytidine(32) in tRNA + S-adenosyl-L-methionine = 2'-O-methylcytidine(32) in tRNA + S-adenosyl-L-homocysteine + H(+). (2) uridine(32) in tRNA + S-adenosyl-L-methionine = 2'-O-methyluridine(32) in tRNA + S-adenosyl-L-homocysteine + H(+)
- CmoM, tRNA-U34 5-carboxymethoxyuridine methylase CmoM (COG2227; EC:2.1.1.-): DW350_RS10095 (WP_115718749.1, 234 aa), DW350_RS11610 (WP_115719023.1, 246 aa), DW350_RS18275 (WP_115720312.1, 210 aa)
- TapT, tRNA-U47 aminocarboxypropyltransferase TapT (COG1187; EC:2.5.1.25): DW350_RS08760 (WP_115718501.1, 206 aa), DW350_RS10015 (WP_115718733.1, 230 aa), DW350_RS11630 (WP_115719027.1, 295 aa)
  a uridine in tRNA + S-adenosyl-L-methionine = a 3-[(3S)-3-amino-3-carboxypropyl]uridine in tRNA + S-methyl-5'-thioadenosine + H(+)
- TrmL, tRNA(Leu) C34 or U34 (ribose-2'-O)-methylase TrmL, contains SPOUT domain (COG0219; EC 2.1.1.207): DW350_RS18465 (WP_115720346.1, 154 aa)
  (1) cytidine(34) in tRNA + S-adenosyl-L-methionine = 2'-O-methylcytidine(34) in tRNA + S-adenosyl-L-homocysteine + H(+). (2) 5-carboxymethylaminomethyluridine(34) in tRNA(Leu) + S-adenosyl-L-methionine = 5-carboxymethylaminomethyl-2'-O-methyluridine(34) in tRNA(Leu) + S-adenosyl-L-homocysteine + H(+)
- TrmN6, tRNA1(Val) A37 N6-methylase TrmN6 (COG4123; EC 2.1.1.223): DW350_RS14645 (WP_192954697.1, 232 aa)
  adenosine(37) in tRNA1(Val) + S-adenosyl-L-methionine = N(6)-methyladenosine(37) in tRNA1(Val) + S-adenosyl-L-homocysteine + H(+)
- TrmO, tRNA (Thr-GGU) A37 N6-methylase (COG1720; EC 2.1.1.-): DW350_RS05830 (WP_115717974.1, 234 aa)
- TrmR, tRNA 5-hydroxyU34 O-methylase TrmR/YrrM (COG4122; EC 2.1.1.-): DW350_RS19240 (WP_115720490.1, 217 aa)
- Trm14, tRNA-G6 N2-methylase Trm14 (COG0116; EC 2.1.1.256): DW350_RS09565 (WP_115718647.1, 710 aa)
  guanosine(6) in tRNA + S-adenosyl-L-methionine = N(2)-methylguanosine(6) in tRNA + S-adenosyl-L-homocysteine + H(+)
- TruA, tRNA-U38,U39,U40 pseudouridine synthase TruA (COG0101; EC 5.4.99.12): DW350_RS07545 (WP_115718280.1, 264 aa)
  uridine(38/39/40) in tRNA = pseudouridine(38/39/40) in tRNA
- TruB, tRNA-U55 pseudouridine synthase TruB (COG0130; EC 5.4.99.25): DW350_RS13220 (WP_115719382.1, 310 aa)
  uridine(55) in tRNA = pseudouridine(55) in tRNA
- TruD, tRNA(Glu) U13 pseudouridine synthase TruD (COG0585; EC 5.4.99.27): DW350_RS14200 (WP_115719560.1, 332 aa)
  uridine(13) in tRNA = pseudouridine(13) in tRNA
Not found in this genome: Pcc1 (COG2892), Trm11 (COG1041), CCA1 (COG1746), Cgi121 (COG1617), Gcd14 (COG2519), Pus10 (COG1258), SEN2 (COG1676), SelU (COG2603), Tan1 (COG1818), Thg1 (COG4021), TiaS (COG1571), TmcAL (COG1323), Trl1 (COG5324), Trm5 (COG2520), TrmFO (COG1206), Dcm (COG0270), CmoB (COG0500), TrmK (COG2384), TrmY (COG1901), Trm1 (COG1867), Trm10 (COG2419), Tyw1 (COG0731), Tyw3 (COG1590),  (COG2117)
